Organism: Rattus norvegicus (translated from human by orthology)

Regulation collected from pathway and interaction resources:
Phosphorylation at Ser77 by Dapk3 [SIGNOR; PMID 18995835]

Target: Rpl13a
Identifier: P35427
Protein name: Large ribosomal subunit protein uL13